Regulon: LOC_Os07g47330 targets (part 6 of 9)
Species: Oryza sativa Japonica Group
Database: PlantRegMap

Genes with the motif in their promoter, continued:
LOC_Os06g44540 LOC_Os06g44550 LOC_Os06g44570 LOC_Os06g44620 LOC_Os06g44640 LOC_Os06g44650 LOC_Os06g44660 LOC_Os06g44700 LOC_Os06g44710 LOC_Os06g44760 LOC_Os06g44770 LOC_Os06g44800 LOC_Os06g44820 LOC_Os06g44830 LOC_Os06g44860 LOC_Os06g44870 LOC_Os06g44880 LOC_Os06g44900 LOC_Os06g44970 LOC_Os06g44980 LOC_Os06g45010 LOC_Os06g45020 LOC_Os06g45040 LOC_Os06g45050 LOC_Os06g45070
LOC_Os06g45130 LOC_Os06g45140 LOC_Os06g45170 LOC_Os06g45184 LOC_Os06g45220 LOC_Os06g45240 LOC_Os06g45250 LOC_Os06g45260 LOC_Os06g45330 LOC_Os06g45360 LOC_Os06g45370 LOC_Os06g45390 LOC_Os06g45490 LOC_Os06g45510 LOC_Os06g45560 LOC_Os06g45570 LOC_Os06g45590 LOC_Os06g45600 LOC_Os06g45640 LOC_Os06g45660 LOC_Os06g45670 LOC_Os06g45770 LOC_Os06g45780 LOC_Os06g45800 LOC_Os06g45880
LOC_Os06g45910 LOC_Os06g45930 LOC_Os06g45950 LOC_Os06g45970 LOC_Os06g46000 LOC_Os06g46010 LOC_Os06g46020 LOC_Os06g46120 LOC_Os06g46210 LOC_Os06g46240 LOC_Os06g46390 LOC_Os06g46400 LOC_Os06g46440 LOC_Os06g46470 LOC_Os06g46540 LOC_Os06g46560 LOC_Os06g46570 LOC_Os06g46580 LOC_Os06g46680 LOC_Os06g46700 LOC_Os06g46780 LOC_Os06g46799 LOC_Os06g46830 LOC_Os06g46840 LOC_Os06g46870
LOC_Os06g46880 LOC_Os06g46890 LOC_Os06g46960 LOC_Os06g47030 LOC_Os06g47040 LOC_Os06g47100 LOC_Os06g47210 LOC_Os06g47270 LOC_Os06g47290 LOC_Os06g47294 LOC_Os06g47300 LOC_Os06g47320 LOC_Os06g47350 LOC_Os06g47450 LOC_Os06g47460 LOC_Os06g47530 LOC_Os06g47550 LOC_Os06g47560 LOC_Os06g47570 LOC_Os06g47590 LOC_Os06g47830 LOC_Os06g47834 LOC_Os06g47840 LOC_Os06g47860 LOC_Os06g47870
LOC_Os06g47880 LOC_Os06g47950 LOC_Os06g48030 LOC_Os06g48040 LOC_Os06g48130 LOC_Os06g48170 LOC_Os06g48210 LOC_Os06g48220 LOC_Os06g48230 LOC_Os06g48235 LOC_Os06g48280 LOC_Os06g48290 LOC_Os06g48350 LOC_Os06g48430 LOC_Os06g48560 LOC_Os06g48590 LOC_Os06g48620 LOC_Os06g48630 LOC_Os06g48650 LOC_Os06g48660 LOC_Os06g48700 LOC_Os06g48720 LOC_Os06g48750 LOC_Os06g48760 LOC_Os06g48780
LOC_Os06g48790 LOC_Os06g48820 LOC_Os06g48860 LOC_Os06g48889 LOC_Os06g48920 LOC_Os06g48970 LOC_Os06g49070 LOC_Os06g49090 LOC_Os06g49100 LOC_Os06g49120 LOC_Os06g49140 LOC_Os06g49150 LOC_Os06g49170 LOC_Os06g49185 LOC_Os06g49200 LOC_Os06g49260 LOC_Os06g49290 LOC_Os06g49310 LOC_Os06g49320 LOC_Os06g49330 LOC_Os06g49350 LOC_Os06g49370 LOC_Os06g49490 LOC_Os06g49505 LOC_Os06g49510
LOC_Os06g49520 LOC_Os06g49530 LOC_Os06g49570 LOC_Os06g49620 LOC_Os06g49650 LOC_Os06g49710 LOC_Os06g49730 LOC_Os06g49740 LOC_Os06g49750 LOC_Os06g49830 LOC_Os06g49860 LOC_Os06g49870 LOC_Os06g49980 LOC_Os06g50000 LOC_Os06g50010 LOC_Os06g50090 LOC_Os06g50170 LOC_Os06g50290 LOC_Os06g50350 LOC_Os06g50360 LOC_Os06g50450 LOC_Os06g50460 LOC_Os06g50480 LOC_Os06g50539 LOC_Os06g50580
LOC_Os06g50590 LOC_Os06g50610 LOC_Os06g50620 LOC_Os06g50630 LOC_Os06g50650 LOC_Os06g50670 LOC_Os06g50679 LOC_Os06g50706 LOC_Os06g50715 LOC_Os06g50733 LOC_Os06g50742 LOC_Os06g50760 LOC_Os06g50770 LOC_Os06g50780 LOC_Os06g50818 LOC_Os06g50870 LOC_Os06g50880 LOC_Os06g50890 LOC_Os06g50910 LOC_Os06g50920 LOC_Os06g50960 LOC_Os06g50970 LOC_Os06g51000 LOC_Os06g51070 LOC_Os06g51110
LOC_Os06g51130 LOC_Os06g51160 LOC_Os06g51200 LOC_Os06g51250 LOC_Os06g51270 LOC_Os06g51300 LOC_Os06g51330 LOC_Os06g51340 LOC_Os06g51390 LOC_Os06g51400 LOC_Os06g51420 LOC_Os06g51500 LOC_Os06g51530 LOC_Os07g01020 LOC_Os07g01100 LOC_Os07g01114 LOC_Os07g01130 LOC_Os07g01170 LOC_Os07g01180 LOC_Os07g01190 LOC_Os07g01320 LOC_Os07g01330 LOC_Os07g01350 LOC_Os07g01420 LOC_Os07g01550
LOC_Os07g01570 LOC_Os07g01580 LOC_Os07g01600 LOC_Os07g01610 LOC_Os07g01690 LOC_Os07g01730 LOC_Os07g01760 LOC_Os07g01850 LOC_Os07g01870 LOC_Os07g01880 LOC_Os07g01920 LOC_Os07g01930 LOC_Os07g01950 LOC_Os07g02030 LOC_Os07g02040 LOC_Os07g02050 LOC_Os07g02070 LOC_Os07g02080 LOC_Os07g02110 LOC_Os07g02140 LOC_Os07g02180 LOC_Os07g02240 LOC_Os07g02280 LOC_Os07g02290 LOC_Os07g02300
LOC_Os07g02340 LOC_Os07g02360 LOC_Os07g02370 LOC_Os07g02410 LOC_Os07g02420 LOC_Os07g02440 LOC_Os07g02460 LOC_Os07g02470 LOC_Os07g02490 LOC_Os07g02540 LOC_Os07g02600 LOC_Os07g02720 LOC_Os07g02740 LOC_Os07g02760 LOC_Os07g02780 LOC_Os07g02910 LOC_Os07g02950 LOC_Os07g02960 LOC_Os07g03060 LOC_Os07g03070 LOC_Os07g03080 LOC_Os07g03090 LOC_Os07g03110 LOC_Os07g03160 LOC_Os07g03190
LOC_Os07g03200 LOC_Os07g03230 LOC_Os07g03250 LOC_Os07g03260 LOC_Os07g03270 LOC_Os07g03328 LOC_Os07g03409 LOC_Os07g03418 LOC_Os07g03499 LOC_Os07g03600 LOC_Os07g03640 LOC_Os07g03650 LOC_Os07g03690 LOC_Os07g03740 LOC_Os07g03760 LOC_Os07g03780 LOC_Os07g03849 LOC_Os07g03910 LOC_Os07g03980 LOC_Os07g04000 LOC_Os07g04200 LOC_Os07g04220 LOC_Os07g04240 LOC_Os07g04280 LOC_Os07g04300
LOC_Os07g04310 LOC_Os07g04350 LOC_Os07g04460 LOC_Os07g04490 LOC_Os07g04500 LOC_Os07g04510 LOC_Os07g04530 LOC_Os07g04540 LOC_Os07g04550 LOC_Os07g04580 LOC_Os07g04590 LOC_Os07g04620 LOC_Os07g04660 LOC_Os07g04690 LOC_Os07g04730 LOC_Os07g04750 LOC_Os07g04800 LOC_Os07g04830 LOC_Os07g04850 LOC_Os07g04860 LOC_Os07g04970 LOC_Os07g04990 LOC_Os07g05020 LOC_Os07g05050 LOC_Os07g05110
LOC_Os07g05120 LOC_Os07g05150 LOC_Os07g05180 LOC_Os07g05190 LOC_Os07g05210 LOC_Os07g05230 LOC_Os07g05270 LOC_Os07g05290 LOC_Os07g05310 LOC_Os07g05320 LOC_Os07g05450 LOC_Os07g05460 LOC_Os07g05510 LOC_Os07g05520 LOC_Os07g05560 LOC_Os07g05580 LOC_Os07g05620 LOC_Os07g05650 LOC_Os07g05670 LOC_Os07g05680 LOC_Os07g05690 LOC_Os07g05700 LOC_Os07g05710 LOC_Os07g05800 LOC_Os07g05900
LOC_Os07g05920 LOC_Os07g05930 LOC_Os07g05960 LOC_Os07g05970 LOC_Os07g06050 LOC_Os07g06060 LOC_Os07g06070 LOC_Os07g06080 LOC_Os07g06100 LOC_Os07g06240 LOC_Os07g06410 LOC_Os07g06440 LOC_Os07g06450 LOC_Os07g06460 LOC_Os07g06560 LOC_Os07g06610 LOC_Os07g06644 LOC_Os07g06700 LOC_Os07g06720 LOC_Os07g06750 LOC_Os07g06760 LOC_Os07g06770 LOC_Os07g06800 LOC_Os07g06850 LOC_Os07g06890
LOC_Os07g06960 LOC_Os07g06980 LOC_Os07g06990 LOC_Os07g07000 LOC_Os07g07094 LOC_Os07g07140 LOC_Os07g07150 LOC_Os07g07160 LOC_Os07g07170 LOC_Os07g07194 LOC_Os07g07210 LOC_Os07g07220 LOC_Os07g07260 LOC_Os07g07290 LOC_Os07g07310 LOC_Os07g07320 LOC_Os07g07360 LOC_Os07g07370 LOC_Os07g07400 LOC_Os07g07440 LOC_Os07g07450 LOC_Os07g07500 LOC_Os07g07580 LOC_Os07g07590 LOC_Os07g07620
LOC_Os07g07630 LOC_Os07g07680 LOC_Os07g07690 LOC_Os07g07709 LOC_Os07g07740 LOC_Os07g07770 LOC_Os07g07800 LOC_Os07g07820 LOC_Os07g07890 LOC_Os07g07910 LOC_Os07g07990 LOC_Os07g08040 LOC_Os07g08050 LOC_Os07g08060 LOC_Os07g08070 LOC_Os07g08140 LOC_Os07g08150 LOC_Os07g08160 LOC_Os07g08170 LOC_Os07g08180 LOC_Os07g08190 LOC_Os07g08230 LOC_Os07g08250 LOC_Os07g08320 LOC_Os07g08330
LOC_Os07g08340 LOC_Os07g08380 LOC_Os07g08410 LOC_Os07g08430 LOC_Os07g08470 LOC_Os07g08490 LOC_Os07g08520 LOC_Os07g08530 LOC_Os07g08540 LOC_Os07g08570 LOC_Os07g08660 LOC_Os07g08669 LOC_Os07g08710 LOC_Os07g08810 LOC_Os07g08840 LOC_Os07g08850 LOC_Os07g08890 LOC_Os07g09030 LOC_Os07g09060 LOC_Os07g09120 LOC_Os07g09150 LOC_Os07g09230 LOC_Os07g09320 LOC_Os07g09330 LOC_Os07g09340
LOC_Os07g09370 LOC_Os07g09430 LOC_Os07g09450 LOC_Os07g09480 LOC_Os07g09490 LOC_Os07g09530 LOC_Os07g09560 LOC_Os07g09590 LOC_Os07g09610 LOC_Os07g09620 LOC_Os07g09630 LOC_Os07g09640 LOC_Os07g09660 LOC_Os07g09710 LOC_Os07g09730 LOC_Os07g09770 LOC_Os07g09814 LOC_Os07g09830 LOC_Os07g09840 LOC_Os07g09860 LOC_Os07g09950 LOC_Os07g09960 LOC_Os07g10080 LOC_Os07g10120 LOC_Os07g10130
LOC_Os07g10180 LOC_Os07g10250 LOC_Os07g10290 LOC_Os07g10300 LOC_Os07g10340 LOC_Os07g10360 LOC_Os07g10370 LOC_Os07g10380 LOC_Os07g10400 LOC_Os07g10540 LOC_Os07g10590 LOC_Os07g10610 LOC_Os07g10620 LOC_Os07g10640 LOC_Os07g10660 LOC_Os07g10690 LOC_Os07g10710 LOC_Os07g10720 LOC_Os07g10800 LOC_Os07g10870 LOC_Os07g10900 LOC_Os07g10910 LOC_Os07g10940 LOC_Os07g11000 LOC_Os07g11030
LOC_Os07g11050 LOC_Os07g11110 LOC_Os07g11170 LOC_Os07g11280 LOC_Os07g11340 LOC_Os07g11430 LOC_Os07g11440 LOC_Os07g11450 LOC_Os07g11530 LOC_Os07g11550 LOC_Os07g11580 LOC_Os07g11710 LOC_Os07g11790 LOC_Os07g11830 LOC_Os07g11980 LOC_Os07g12090 LOC_Os07g12100 LOC_Os07g12110 LOC_Os07g12160 LOC_Os07g12220 LOC_Os07g12270 LOC_Os07g12280 LOC_Os07g12300 LOC_Os07g12320 LOC_Os07g12340
LOC_Os07g12400 LOC_Os07g12410 LOC_Os07g12430 LOC_Os07g12460 LOC_Os07g12480 LOC_Os07g12520 LOC_Os07g12570 LOC_Os07g12590 LOC_Os07g12610 LOC_Os07g12630 LOC_Os07g12640 LOC_Os07g12650 LOC_Os07g12660 LOC_Os07g12700 LOC_Os07g12710 LOC_Os07g12720 LOC_Os07g12740 LOC_Os07g12750 LOC_Os07g12760 LOC_Os07g12770 LOC_Os07g12790 LOC_Os07g12810 LOC_Os07g12890 LOC_Os07g12900 LOC_Os07g12910
LOC_Os07g13010 LOC_Os07g13040 LOC_Os07g13100 LOC_Os07g13140 LOC_Os07g13220 LOC_Os07g13319 LOC_Os07g13360 LOC_Os07g13430 LOC_Os07g13440 LOC_Os07g13460 LOC_Os07g13510 LOC_Os07g13540 LOC_Os07g13570 LOC_Os07g13580 LOC_Os07g13590 LOC_Os07g13600 LOC_Os07g13610 LOC_Os07g13660 LOC_Os07g13770 LOC_Os07g13780 LOC_Os07g13800 LOC_Os07g13834 LOC_Os07g13840 LOC_Os07g13870 LOC_Os07g13880
LOC_Os07g13890 LOC_Os07g13900 LOC_Os07g13930 LOC_Os07g13940 LOC_Os07g13980 LOC_Os07g14080 LOC_Os07g14090 LOC_Os07g14180 LOC_Os07g14220 LOC_Os07g14260 LOC_Os07g14310 LOC_Os07g14330 LOC_Os07g14350 LOC_Os07g14470 LOC_Os07g14480 LOC_Os07g14530 LOC_Os07g14620 LOC_Os07g14630 LOC_Os07g14640 LOC_Os07g14660 LOC_Os07g14680 LOC_Os07g14810 LOC_Os07g14830 LOC_Os07g14860 LOC_Os07g14900
LOC_Os07g14940 LOC_Os07g15090 LOC_Os07g15120 LOC_Os07g15190 LOC_Os07g15250 LOC_Os07g15270 LOC_Os07g15280 LOC_Os07g15340 LOC_Os07g15350 LOC_Os07g15390 LOC_Os07g15430 LOC_Os07g15480 LOC_Os07g15490 LOC_Os07g15500 LOC_Os07g15540 LOC_Os07g15550 LOC_Os07g15590 LOC_Os07g15650 LOC_Os07g15670 LOC_Os07g15700 LOC_Os07g15800 LOC_Os07g15880 LOC_Os07g15990 LOC_Os07g16150 LOC_Os07g16170
LOC_Os07g16180 LOC_Os07g16210 LOC_Os07g16240 LOC_Os07g16280 LOC_Os07g16330 LOC_Os07g16350 LOC_Os07g16380 LOC_Os07g16440 LOC_Os07g16540 LOC_Os07g16590 LOC_Os07g16660 LOC_Os07g16780 LOC_Os07g16830 LOC_Os07g16840 LOC_Os07g16920 LOC_Os07g16960 LOC_Os07g16980 LOC_Os07g17040 LOC_Os07g17060 LOC_Os07g17070 LOC_Os07g17140 LOC_Os07g17320 LOC_Os07g17340 LOC_Os07g17360 LOC_Os07g17390
LOC_Os07g17470 LOC_Os07g17490 LOC_Os07g17510 LOC_Os07g17520 LOC_Os07g17570 LOC_Os07g17580 LOC_Os07g17689 LOC_Os07g17770 LOC_Os07g17780 LOC_Os07g17900 LOC_Os07g17910 LOC_Os07g17930 LOC_Os07g17950 LOC_Os07g18030 LOC_Os07g18050 LOC_Os07g18090 LOC_Os07g18130 LOC_Os07g18140 LOC_Os07g18180 LOC_Os07g18210 LOC_Os07g18250 LOC_Os07g18290 LOC_Os07g18340 LOC_Os07g18420 LOC_Os07g18480
LOC_Os07g18510 LOC_Os07g18540 LOC_Os07g18630 LOC_Os07g18710 LOC_Os07g18720 LOC_Os07g18790 LOC_Os07g18830 LOC_Os07g18860 LOC_Os07g18980 LOC_Os07g19020 LOC_Os07g19030 LOC_Os07g19070 LOC_Os07g19110 LOC_Os07g19170 LOC_Os07g19190 LOC_Os07g19290 LOC_Os07g19340 LOC_Os07g19390 LOC_Os07g19400 LOC_Os07g19470 LOC_Os07g19494 LOC_Os07g19550 LOC_Os07g20140 LOC_Os07g20160 LOC_Os07g20200
LOC_Os07g20260 LOC_Os07g20310 LOC_Os07g20420 LOC_Os07g20450 LOC_Os07g20470 LOC_Os07g20510 LOC_Os07g20544 LOC_Os07g20780 LOC_Os07g20790 LOC_Os07g20830 LOC_Os07g20840 LOC_Os07g20900 LOC_Os07g22000 LOC_Os07g22024 LOC_Os07g22070 LOC_Os07g22210 LOC_Os07g22280 LOC_Os07g22290 LOC_Os07g22300 LOC_Os07g22310 LOC_Os07g22340 LOC_Os07g22390 LOC_Os07g22420 LOC_Os07g22440 LOC_Os07g22534
LOC_Os07g22620 LOC_Os07g22830 LOC_Os07g22840 LOC_Os07g22870 LOC_Os07g22890 LOC_Os07g22900 LOC_Os07g23110 LOC_Os07g23130 LOC_Os07g23169 LOC_Os07g23190 LOC_Os07g23210 LOC_Os07g23244 LOC_Os07g23280 LOC_Os07g23310 LOC_Os07g23390 LOC_Os07g23430 LOC_Os07g23440 LOC_Os07g23460 LOC_Os07g23494 LOC_Os07g23510 LOC_Os07g23560 LOC_Os07g23580 LOC_Os07g23590 LOC_Os07g23630 LOC_Os07g23680
LOC_Os07g23710 LOC_Os07g23720 LOC_Os07g23730 LOC_Os07g23830 LOC_Os07g23860 LOC_Os07g23944 LOC_Os07g24090 LOC_Os07g24100 LOC_Os07g24150 LOC_Os07g24160 LOC_Os07g24170 LOC_Os07g24230 LOC_Os07g24280 LOC_Os07g24370 LOC_Os07g24420 LOC_Os07g24480 LOC_Os07g24498 LOC_Os07g24560 LOC_Os07g24578 LOC_Os07g24630 LOC_Os07g24680 LOC_Os07g24800 LOC_Os07g24850 LOC_Os07g24880 LOC_Os07g24950
LOC_Os07g24970 LOC_Os07g25070 LOC_Os07g25130 LOC_Os07g25140 LOC_Os07g25210 LOC_Os07g25220 LOC_Os07g25250 LOC_Os07g25280 LOC_Os07g25310 LOC_Os07g25340 LOC_Os07g25360 LOC_Os07g25370 LOC_Os07g25380 LOC_Os07g25410 LOC_Os07g25420 LOC_Os07g25430 LOC_Os07g25480 LOC_Os07g25570 LOC_Os07g25580 LOC_Os07g25620 LOC_Os07g25660 LOC_Os07g25680 LOC_Os07g25690 LOC_Os07g25700 LOC_Os07g25790
LOC_Os07g25830 LOC_Os07g25980 LOC_Os07g26060 LOC_Os07g26140 LOC_Os07g26240 LOC_Os07g26290 LOC_Os07g26310 LOC_Os07g26320 LOC_Os07g26350 LOC_Os07g26360 LOC_Os07g26410 LOC_Os07g26450 LOC_Os07g26540 LOC_Os07g26570 LOC_Os07g26640 LOC_Os07g26690 LOC_Os07g26710 LOC_Os07g26720 LOC_Os07g26740 LOC_Os07g26770 LOC_Os07g26780 LOC_Os07g26850 LOC_Os07g26890 LOC_Os07g26950 LOC_Os07g26960
LOC_Os07g26974 LOC_Os07g26990 LOC_Os07g27050 LOC_Os07g27110 LOC_Os07g27120 LOC_Os07g27140 LOC_Os07g27230 LOC_Os07g27290 LOC_Os07g27310 LOC_Os07g27340 LOC_Os07g27390 LOC_Os07g27410 LOC_Os07g27430 LOC_Os07g27470 LOC_Os07g27480 LOC_Os07g27500 LOC_Os07g27540 LOC_Os07g27560 LOC_Os07g27620 LOC_Os07g27630 LOC_Os07g27650 LOC_Os07g27680 LOC_Os07g27700 LOC_Os07g27710 LOC_Os07g27780
LOC_Os07g27790 LOC_Os07g27980 LOC_Os07g28010 LOC_Os07g28060 LOC_Os07g28110 LOC_Os07g28170 LOC_Os07g28190 LOC_Os07g28200 LOC_Os07g28230 LOC_Os07g28280 LOC_Os07g28290 LOC_Os07g28350 LOC_Os07g28360 LOC_Os07g28450 LOC_Os07g28540 LOC_Os07g28590 LOC_Os07g28670 LOC_Os07g28720 LOC_Os07g28760 LOC_Os07g28790 LOC_Os07g28800 LOC_Os07g28810 LOC_Os07g28820 LOC_Os07g28830 LOC_Os07g28840
LOC_Os07g28850 LOC_Os07g28860 LOC_Os07g28880 LOC_Os07g28900 LOC_Os07g28910 LOC_Os07g28940 LOC_Os07g28970 LOC_Os07g28990 LOC_Os07g29180 LOC_Os07g29190 LOC_Os07g29200 LOC_Os07g29210 LOC_Os07g29240 LOC_Os07g29320 LOC_Os07g29330 LOC_Os07g29380 LOC_Os07g29400 LOC_Os07g29420 LOC_Os07g29430 LOC_Os07g29440 LOC_Os07g29450 LOC_Os07g29480 LOC_Os07g29490 LOC_Os07g29560 LOC_Os07g29700
LOC_Os07g29710 LOC_Os07g29730 LOC_Os07g29740 LOC_Os07g29760 LOC_Os07g29794 LOC_Os07g29810 LOC_Os07g29910 LOC_Os07g29950 LOC_Os07g30010 LOC_Os07g30110 LOC_Os07g30120 LOC_Os07g30154 LOC_Os07g30190 LOC_Os07g30200 LOC_Os07g30210 LOC_Os07g30220 LOC_Os07g30240 LOC_Os07g30250 LOC_Os07g30260 LOC_Os07g30280 LOC_Os07g30310 LOC_Os07g30330 LOC_Os07g30369 LOC_Os07g30380 LOC_Os07g30450
LOC_Os07g30469 LOC_Os07g30480 LOC_Os07g30494 LOC_Os07g30540 LOC_Os07g30620 LOC_Os07g30640 LOC_Os07g30650 LOC_Os07g30750 LOC_Os07g30790 LOC_Os07g30800 LOC_Os07g30810 LOC_Os07g30820 LOC_Os07g30830 LOC_Os07g30860 LOC_Os07g30900 LOC_Os07g30950 LOC_Os07g30990 LOC_Os07g31000 LOC_Os07g31090 LOC_Os07g31130 LOC_Os07g31200 LOC_Os07g31270 LOC_Os07g31340 LOC_Os07g31360 LOC_Os07g31410
LOC_Os07g31430 LOC_Os07g31440 LOC_Os07g31500 LOC_Os07g31550 LOC_Os07g31610 LOC_Os07g31640 LOC_Os07g31690 LOC_Os07g31710 LOC_Os07g31720 LOC_Os07g31790 LOC_Os07g31850 LOC_Os07g31900 LOC_Os07g31910 LOC_Os07g31940 LOC_Os07g32160 LOC_Os07g32260 LOC_Os07g32320 LOC_Os07g32350 LOC_Os07g32412 LOC_Os07g32420 LOC_Os07g32430 LOC_Os07g32440 LOC_Os07g32530 LOC_Os07g32550 LOC_Os07g32590
LOC_Os07g32774 LOC_Os07g32830 LOC_Os07g32850 LOC_Os07g32870 LOC_Os07g32890 LOC_Os07g32900 LOC_Os07g32950 LOC_Os07g32960 LOC_Os07g32990 LOC_Os07g33050 LOC_Os07g33060 LOC_Os07g33080 LOC_Os07g33090 LOC_Os07g33100 LOC_Os07g33120 LOC_Os07g33170 LOC_Os07g33180 LOC_Os07g33200 LOC_Os07g33210 LOC_Os07g33220 LOC_Os07g33230 LOC_Os07g33240 LOC_Os07g33280 LOC_Os07g33290 LOC_Os07g33300
LOC_Os07g33330 LOC_Os07g33340 LOC_Os07g33380 LOC_Os07g33390 LOC_Os07g33410 LOC_Os07g33420 LOC_Os07g33450 LOC_Os07g33460 LOC_Os07g33470 LOC_Os07g33520 LOC_Os07g33570 LOC_Os07g33630 LOC_Os07g33680 LOC_Os07g33690 LOC_Os07g33770 LOC_Os07g33954 LOC_Os07g34050 LOC_Os07g34090 LOC_Os07g34120 LOC_Os07g34140 LOC_Os07g34150 LOC_Os07g34180 LOC_Os07g34230 LOC_Os07g34270 LOC_Os07g34390
LOC_Os07g34470 LOC_Os07g34598 LOC_Os07g34610 LOC_Os07g34620 LOC_Os07g34660 LOC_Os07g34680 LOC_Os07g34730 LOC_Os07g34740 LOC_Os07g34820 LOC_Os07g34880 LOC_Os07g34920 LOC_Os07g34950 LOC_Os07g35030 LOC_Os07g35050 LOC_Os07g35060 LOC_Os07g35090 LOC_Os07g35120 LOC_Os07g35130 LOC_Os07g35160 LOC_Os07g35170 LOC_Os07g35220 LOC_Os07g35230 LOC_Os07g35260 LOC_Os07g35310 LOC_Os07g35330
LOC_Os07g35360 LOC_Os07g35390 LOC_Os07g35400 LOC_Os07g35490 LOC_Os07g35500 LOC_Os07g35550 LOC_Os07g35630 LOC_Os07g35680 LOC_Os07g35690 LOC_Os07g35700 LOC_Os07g35710 LOC_Os07g35720 LOC_Os07g35760 LOC_Os07g35820 LOC_Os07g35840 LOC_Os07g35960 LOC_Os07g35990 LOC_Os07g36020 LOC_Os07g36090 LOC_Os07g36130 LOC_Os07g36150 LOC_Os07g36170 LOC_Os07g36180 LOC_Os07g36190 LOC_Os07g36200
LOC_Os07g36220 LOC_Os07g36250 LOC_Os07g36260 LOC_Os07g36290 LOC_Os07g36300 LOC_Os07g36320 LOC_Os07g36330 LOC_Os07g36400 LOC_Os07g36450 LOC_Os07g36460 LOC_Os07g36465 LOC_Os07g36500 LOC_Os07g36520 LOC_Os07g36600 LOC_Os07g36610 LOC_Os07g36670 LOC_Os07g36700 LOC_Os07g36720 LOC_Os07g36810 LOC_Os07g36830 LOC_Os07g36840 LOC_Os07g36860 LOC_Os07g36890 LOC_Os07g36910 LOC_Os07g36920
LOC_Os07g36930 LOC_Os07g36960 LOC_Os07g37020 LOC_Os07g37060 LOC_Os07g37080 LOC_Os07g37110 LOC_Os07g37150 LOC_Os07g37156 LOC_Os07g37190 LOC_Os07g37220 LOC_Os07g37330 LOC_Os07g37370 LOC_Os07g37390 LOC_Os07g37410 LOC_Os07g37420 LOC_Os07g37430 LOC_Os07g37470 LOC_Os07g37490 LOC_Os07g37500 LOC_Os07g37520 LOC_Os07g37550 LOC_Os07g37570 LOC_Os07g37640 LOC_Os07g37680 LOC_Os07g37700
LOC_Os07g37790 LOC_Os07g37810 LOC_Os07g37820 LOC_Os07g37830 LOC_Os07g37940 LOC_Os07g37960 LOC_Os07g37970 LOC_Os07g38010 LOC_Os07g38090 LOC_Os07g38150 LOC_Os07g38160 LOC_Os07g38190 LOC_Os07g38220 LOC_Os07g38250 LOC_Os07g38260 LOC_Os07g38280 LOC_Os07g38290 LOC_Os07g38310 LOC_Os07g38350 LOC_Os07g38360 LOC_Os07g38370 LOC_Os07g38390 LOC_Os07g38510 LOC_Os07g38540 LOC_Os07g38600
LOC_Os07g38660 LOC_Os07g38664 LOC_Os07g38670 LOC_Os07g38690 LOC_Os07g38720 LOC_Os07g38750 LOC_Os07g38760 LOC_Os07g38850 LOC_Os07g38860 LOC_Os07g38880 LOC_Os07g38900 LOC_Os07g38910 LOC_Os07g38940 LOC_Os07g39000 LOC_Os07g39040 LOC_Os07g39070 LOC_Os07g39080 LOC_Os07g39114 LOC_Os07g39130 LOC_Os07g39250 LOC_Os07g39260 LOC_Os07g39280 LOC_Os07g39380 LOC_Os07g39400 LOC_Os07g39430
LOC_Os07g39490 LOC_Os07g39500 LOC_Os07g39530 LOC_Os07g39560 LOC_Os07g39630 LOC_Os07g39640 LOC_Os07g39660 LOC_Os07g39700 LOC_Os07g39720 LOC_Os07g39730 LOC_Os07g39740 LOC_Os07g39750 LOC_Os07g39760 LOC_Os07g39790 LOC_Os07g39800 LOC_Os07g39830 LOC_Os07g39880 LOC_Os07g39900 LOC_Os07g39910 LOC_Os07g39950 LOC_Os07g39960 LOC_Os07g39990 LOC_Os07g40030 LOC_Os07g40090 LOC_Os07g40120
LOC_Os07g40130 LOC_Os07g40140 LOC_Os07g40180 LOC_Os07g40200 LOC_Os07g40230 LOC_Os07g40260 LOC_Os07g40320 LOC_Os07g40340 LOC_Os07g40350 LOC_Os07g40390 LOC_Os07g40470 LOC_Os07g40510 LOC_Os07g40520 LOC_Os07g40530 LOC_Os07g40550 LOC_Os07g40600 LOC_Os07g40620 LOC_Os07g40680 LOC_Os07g40700 LOC_Os07g40730 LOC_Os07g40790 LOC_Os07g40800 LOC_Os07g40820 LOC_Os07g40920 LOC_Os07g40930
LOC_Os07g41014 LOC_Os07g41080 LOC_Os07g41120 LOC_Os07g41140 LOC_Os07g41150 LOC_Os07g41180 LOC_Os07g41190 LOC_Os07g41210 LOC_Os07g41220 LOC_Os07g41260 LOC_Os07g41320 LOC_Os07g41330 LOC_Os07g41360 LOC_Os07g41370 LOC_Os07g41380 LOC_Os07g41390 LOC_Os07g41420 LOC_Os07g41460 LOC_Os07g41480 LOC_Os07g41540 LOC_Os07g41550 LOC_Os07g41560 LOC_Os07g41564 LOC_Os07g41570 LOC_Os07g41630
LOC_Os07g41680 LOC_Os07g41710 LOC_Os07g41730 LOC_Os07g41750 LOC_Os07g41780 LOC_Os07g41800 LOC_Os07g41830 LOC_Os07g41900 LOC_Os07g41910 LOC_Os07g41950 LOC_Os07g41960 LOC_Os07g41970 LOC_Os07g42104 LOC_Os07g42130 LOC_Os07g42140 LOC_Os07g42150 LOC_Os07g42160 LOC_Os07g42170 LOC_Os07g42270 LOC_Os07g42280 LOC_Os07g42300 LOC_Os07g42310 LOC_Os07g42324 LOC_Os07g42354 LOC_Os07g42390
LOC_Os07g42395 LOC_Os07g42400 LOC_Os07g42450 LOC_Os07g42470 LOC_Os07g42500 LOC_Os07g42550 LOC_Os07g42560 LOC_Os07g42570 LOC_Os07g42580 LOC_Os07g42600 LOC_Os07g42610 LOC_Os07g42632 LOC_Os07g42690 LOC_Os07g42714 LOC_Os07g42770 LOC_Os07g42800 LOC_Os07g42820 LOC_Os07g42834 LOC_Os07g42880 LOC_Os07g42895 LOC_Os07g42950 LOC_Os07g42960 LOC_Os07g42994 LOC_Os07g43030 LOC_Os07g43060
LOC_Os07g43080 LOC_Os07g43140 LOC_Os07g43160 LOC_Os07g43180 LOC_Os07g43210 LOC_Os07g43230 LOC_Os07g43260 LOC_Os07g43270 LOC_Os07g43290 LOC_Os07g43310 LOC_Os07g43360 LOC_Os07g43370 LOC_Os07g43440 LOC_Os07g43450 LOC_Os07g43490 LOC_Os07g43500 LOC_Os07g43530 LOC_Os07g43540 LOC_Os07g43560 LOC_Os07g43610 LOC_Os07g43660 LOC_Os07g43690 LOC_Os07g43800 LOC_Os07g43820 LOC_Os07g43830
LOC_Os07g43840 LOC_Os07g43850 LOC_Os07g43860 LOC_Os07g43900 LOC_Os07g43925 LOC_Os07g43950 LOC_Os07g43960 LOC_Os07g43980 LOC_Os07g44004 LOC_Os07g44050 LOC_Os07g44100 LOC_Os07g44170 LOC_Os07g44190 LOC_Os07g44299 LOC_Os07g44310 LOC_Os07g44320 LOC_Os07g44350 LOC_Os07g44360 LOC_Os07g44550 LOC_Os07g44560 LOC_Os07g44630 LOC_Os07g44640 LOC_Os07g44700 LOC_Os07g44730 LOC_Os07g44740
LOC_Os07g44790 LOC_Os07g44800 LOC_Os07g44810 LOC_Os07g44830 LOC_Os07g44850 LOC_Os07g44900 LOC_Os07g44940 LOC_Os07g44950 LOC_Os07g44990 LOC_Os07g45000 LOC_Os07g45080 LOC_Os07g45100 LOC_Os07g45120 LOC_Os07g45140 LOC_Os07g45160 LOC_Os07g45170 LOC_Os07g45194 LOC_Os07g45195 LOC_Os07g45210 LOC_Os07g45250 LOC_Os07g45260 LOC_Os07g45280 LOC_Os07g45290 LOC_Os07g45300 LOC_Os07g45310
LOC_Os07g45320 LOC_Os07g45330 LOC_Os07g45360 LOC_Os07g45370 LOC_Os07g45470 LOC_Os07g45490 LOC_Os07g45510 LOC_Os07g45560 LOC_Os07g45680 LOC_Os07g45720 LOC_Os07g45770 LOC_Os07g45800 LOC_Os07g45810 LOC_Os07g45830 LOC_Os07g45840 LOC_Os07g45860 LOC_Os07g46030 LOC_Os07g46039 LOC_Os07g46080 LOC_Os07g46150 LOC_Os07g46300 LOC_Os07g46420 LOC_Os07g46440 LOC_Os07g46470 LOC_Os07g46480
LOC_Os07g46500 LOC_Os07g46510 LOC_Os07g46540 LOC_Os07g46600 LOC_Os07g46610 LOC_Os07g46620 LOC_Os07g46680 LOC_Os07g46690 LOC_Os07g46700 LOC_Os07g46720 LOC_Os07g46730 LOC_Os07g46740 LOC_Os07g46750 LOC_Os07g46760 LOC_Os07g46770 LOC_Os07g46800 LOC_Os07g46810 LOC_Os07g47040 LOC_Os07g47150 LOC_Os07g47180 LOC_Os07g47194 LOC_Os07g47280 LOC_Os07g47290 LOC_Os07g47300 LOC_Os07g47350
LOC_Os07g47370 LOC_Os07g47380 LOC_Os07g47410 LOC_Os07g47420 LOC_Os07g47470 LOC_Os07g47480 LOC_Os07g47520 LOC_Os07g47530 LOC_Os07g47560 LOC_Os07g47580 LOC_Os07g47640 LOC_Os07g47660 LOC_Os07g47670 LOC_Os07g47700 LOC_Os07g47710 LOC_Os07g47720 LOC_Os07g47780 LOC_Os07g47900 LOC_Os07g47910 LOC_Os07g48000 LOC_Os07g48070 LOC_Os07g48190 LOC_Os07g48210 LOC_Os07g48300 LOC_Os07g48320
LOC_Os07g48350 LOC_Os07g48480 LOC_Os07g48520 LOC_Os07g48570 LOC_Os07g48610 LOC_Os07g48640 LOC_Os07g48690 LOC_Os07g48750 LOC_Os07g48790 LOC_Os07g48820 LOC_Os07g48840 LOC_Os07g48850 LOC_Os07g48880 LOC_Os07g48890 LOC_Os07g48910 LOC_Os07g49020 LOC_Os07g49050 LOC_Os07g49070 LOC_Os07g49090 LOC_Os07g49110 LOC_Os07g49130 LOC_Os07g49150 LOC_Os07g49180 LOC_Os07g49200 LOC_Os07g49220
LOC_Os07g49230 LOC_Os07g49250 LOC_Os07g49260 LOC_Os07g49290 LOC_Os07g49300 LOC_Os07g49390 LOC_Os07g49410 LOC_Os07g49430 LOC_Os07g49460 LOC_Os07g49530 LOC_Os08g01040 LOC_Os08g01130 LOC_Os08g01210 LOC_Os08g01230 LOC_Os08g01274 LOC_Os08g01280 LOC_Os08g01320 LOC_Os08g01440 LOC_Os08g01460 LOC_Os08g01510 LOC_Os08g01540 LOC_Os08g01600 LOC_Os08g01610 LOC_Os08g01620 LOC_Os08g01630
LOC_Os08g01650 LOC_Os08g01660 LOC_Os08g01680 LOC_Os08g01760 LOC_Os08g01770 LOC_Os08g01840 LOC_Os08g01859 LOC_Os08g01870 LOC_Os08g01890 LOC_Os08g01900 LOC_Os08g01930 LOC_Os08g01980 LOC_Os08g02030 LOC_Os08g02080 LOC_Os08g02130 LOC_Os08g02150 LOC_Os08g02190 LOC_Os08g02200 LOC_Os08g02260 LOC_Os08g02340 LOC_Os08g02354 LOC_Os08g02380 LOC_Os08g02400 LOC_Os08g02410 LOC_Os08g02530
LOC_Os08g02560 LOC_Os08g02570 LOC_Os08g02580 LOC_Os08g02590 LOC_Os08g02610 LOC_Os08g02640 LOC_Os08g02650 LOC_Os08g02680 LOC_Os08g02690 LOC_Os08g02720 LOC_Os08g02800 LOC_Os08g02810 LOC_Os08g02840 LOC_Os08g02850 LOC_Os08g02900 LOC_Os08g02904 LOC_Os08g02950 LOC_Os08g02980 LOC_Os08g03002 LOC_Os08g03030 LOC_Os08g03050 LOC_Os08g03100 LOC_Os08g03120 LOC_Os08g03160 LOC_Os08g03200
LOC_Os08g03380 LOC_Os08g03390 LOC_Os08g03430 LOC_Os08g03450 LOC_Os08g03460 LOC_Os08g03500 LOC_Os08g03510 LOC_Os08g03520 LOC_Os08g03530 LOC_Os08g03540 LOC_Os08g03550 LOC_Os08g03570 LOC_Os08g03579 LOC_Os08g03590 LOC_Os08g03620 LOC_Os08g03670 LOC_Os08g03710 LOC_Os08g03740 LOC_Os08g03760 LOC_Os08g03770 LOC_Os08g03780 LOC_Os08g03790 LOC_Os08g03800 LOC_Os08g03810 LOC_Os08g03830
LOC_Os08g03910 LOC_Os08g03990 LOC_Os08g04110 LOC_Os08g04150 LOC_Os08g04160 LOC_Os08g04170 LOC_Os08g04180 LOC_Os08g04260 LOC_Os08g04270 LOC_Os08g04280 LOC_Os08g04360 LOC_Os08g04440 LOC_Os08g04480 LOC_Os08g04490 LOC_Os08g04530 LOC_Os08g04580 LOC_Os08g04610 LOC_Os08g04620 LOC_Os08g04640 LOC_Os08g04670 LOC_Os08g04700 LOC_Os08g04720 LOC_Os08g04760 LOC_Os08g04770 LOC_Os08g04800
LOC_Os08g04810 LOC_Os08g04830 LOC_Os08g04850 LOC_Os08g04870 LOC_Os08g04920 LOC_Os08g04939 LOC_Os08g04970 LOC_Os08g04990 LOC_Os08g05010 LOC_Os08g05020 LOC_Os08g05090 LOC_Os08g05100 LOC_Os08g05140 LOC_Os08g05260 LOC_Os08g05270 LOC_Os08g05280 LOC_Os08g05290 LOC_Os08g05300 LOC_Os08g05330 LOC_Os08g05420 LOC_Os08g05430 LOC_Os08g05460 LOC_Os08g05470 LOC_Os08g05480 LOC_Os08g05490
LOC_Os08g05530 LOC_Os08g05540 LOC_Os08g05550 LOC_Os08g05560 LOC_Os08g05610 LOC_Os08g05660 LOC_Os08g05720 LOC_Os08g05780 LOC_Os08g05790 LOC_Os08g05810 LOC_Os08g05820 LOC_Os08g05880 LOC_Os08g05900 LOC_Os08g05950 LOC_Os08g05990 LOC_Os08g06020 LOC_Os08g06040 LOC_Os08g06070 LOC_Os08g06130 LOC_Os08g06150 LOC_Os08g06160 LOC_Os08g06200 LOC_Os08g06220 LOC_Os08g06230 LOC_Os08g06260
LOC_Os08g06270 LOC_Os08g06330 LOC_Os08g06344 LOC_Os08g06360 LOC_Os08g06474 LOC_Os08g06490 LOC_Os08g06500 LOC_Os08g06520 LOC_Os08g06560 LOC_Os08g06580 LOC_Os08g06600 LOC_Os08g06620 LOC_Os08g06630 LOC_Os08g06770 LOC_Os08g06810 LOC_Os08g06830 LOC_Os08g06840 LOC_Os08g06870 LOC_Os08g06880 LOC_Os08g06885 LOC_Os08g06910 LOC_Os08g06920 LOC_Os08g07000 LOC_Os08g07020 LOC_Os08g07040
LOC_Os08g07050 LOC_Os08g07090 LOC_Os08g07140 LOC_Os08g07170 LOC_Os08g07300 LOC_Os08g07480 LOC_Os08g07490 LOC_Os08g07510 LOC_Os08g07520 LOC_Os08g07530 LOC_Os08g07590 LOC_Os08g07630 LOC_Os08g07640 LOC_Os08g07790 LOC_Os08g07820 LOC_Os08g07830 LOC_Os08g07840 LOC_Os08g07850 LOC_Os08g08040 LOC_Os08g08050 LOC_Os08g08060 LOC_Os08g08070 LOC_Os08g08150 LOC_Os08g08160 LOC_Os08g08170
